Organism: Panthera tigris altaica. Proteins placed by automatic annotation (unreviewed entries).

Sub-pathway: protoheme from protoporphyrin-IX
Step 1 of 1: protoporphyrin ferrochelatase (EC 4.98.1.1). Genes: FECH (A0A8C9M382)
  heme b + 2 H(+) = protoporphyrin IX + Fe(2+) [RHEA:22584]

Pathway: protoheme biosynthesis (porphyrin-containing compound metabolism) in Panthera tigris altaica.
